Entner-Doudoroff pathway in Roseivivax isoporae LMG 25204

Class: Carbohydrate metabolism. Proteins placed by automatic annotation (unreviewed entries).

Member: phosphogluconate dehydratase (EC 4.2.1.12). Genes: edd (RISW2_08555, X7F6G9)
  6-phospho-D-gluconate = 2-dehydro-3-deoxy-6-phospho-D-gluconate + H2O [RHEA:17277]
